Pathway: Histidine metabolism - Calliphora vicina (urban bluebottle blowfly)
KEGG pathway cvj00340
Organism: Calliphora vicina (urban bluebottle blowfly) (Eukaryotes > Animals > Insects > Diptera)
Derived from the reference map by orthology, which does not show that the pathway is active here.
Only part of this genome's gene assignments is listed here.
Class: Metabolism > Amino acid metabolism

Reactions:
  Imidazole-4-acetaldehyde => Imidazole-4-acetate. Imidazole-4-acetaldehyde + NAD+ + H2O <=> Imidazole-4-acetate + NADH + H+ (R04065, EC 1.2.1.3). Catalysed by aldehyde dehydrogenase (NAD+): Aldh (135959900), 135963910; aldehyde dehydrogenase family 7 member A1: Aldh7A1 (135955885).
  Carnosine => L-Histidine. Carnosine + H2O <=> beta-Alanine + L-Histidine (R01166, EC 3.4.13.18). Catalysed by cytosolic nonspecific dipeptidase: 135962233.
  L-Histidine => Histamine. L-Histidine <=> Histamine + CO2 (R01167, EC 4.1.1.22). Catalysed by histidine decarboxylase: Hdc (135961599).
  N-Methylhistamine => Methylimidazole acetaldehyde. N-Methylhistamine + H2O + Oxygen <=> Methylimidazole acetaldehyde + Ammonia + Hydrogen peroxide (R04674, EC 1.4.3.4). Catalysed by monoamine oxidase: shps (135954160).
  Methylimidazole acetaldehyde => Methylimidazoleacetic acid. Methylimidazole acetaldehyde + NAD+ + H2O <=> Methylimidazoleacetic acid + NADH + H+ (R04996, EC 1.2.1.5). Catalysed by aldehyde dehydrogenase (NAD(P)+): Aldh-III (135961979).
  Carnosine => beta-Alanyl-N(pi)-methyl-L-histidine. S-Adenosyl-L-methionine + Carnosine <=> S-Adenosyl-L-homocysteine + beta-Alanyl-N(pi)-methyl-L-histidine (R02144, EC 2.1.1.22). Catalysed by carnosine N-methyltransferase: 135956316.
